Glycine biosynthesis in Rickettsiella grylli

Class: Amino-acid biosynthesis. Proteins placed by automatic annotation (unreviewed entries).

Sub-pathway: glycine from L-serine
Step 1 of 1: glycine hydroxymethyltransferase (EC 2.1.2.1). Genes: glyA (RICGR_0385, A8PLC5)
  (6R)-5,10-methylene-5,6,7,8-tetrahydrofolate + glycine + H2O = (6S)-5,6,7,8-tetrahydrofolate + L-serine [RHEA:15481]
